MapMan bin: DNA damage response > DNA damage sensing and signalling > ATR pathway > ATR-ATRIP transducer kinase complex
Species: Arabidopsis thaliana
Database: MapMan bin assignment (MapMan store resource 532)
Identifier: 14.1.2.3
Parent bin: DNA damage response > DNA damage sensing and signalling > ATR pathway
Child terms with annotated genes: DNA damage response > DNA damage sensing and signalling > ATR pathway > ATR-ATRIP transducer kinase complex > kinase component ATR (1); DNA damage response > DNA damage sensing and signalling > ATR pathway > ATR-ATRIP transducer kinase complex > kinase co-activator component ATRIP (1)

DNA damage response > DNA damage sensing and signalling > ATR pathway > ATR-ATRIP transducer kinase complex > kinase component ATR (1):
ATR

DNA damage response > DNA damage sensing and signalling > ATR pathway > ATR-ATRIP transducer kinase complex > kinase co-activator component ATRIP (1):
SUV2
